MapMan bin: Chromatin organisation > nucleosome remodeling > CHD chromatin remodeling activities > CHD3-type chromatin remodeling factor (PKL/PKR)
Species: Amborella trichopoda
Database: MapMan bin assignment (PLAZA 5.0)
Identifier: 12.4.7.2
Parent bin: Chromatin organisation > nucleosome remodeling > CHD chromatin remodeling activities

Genes assigned to this bin (2):
- ATR0697G167
- ATR1153G016
